Carbohydrate-active enzymes of one genome, by CAZy family (locus or protein name [GenBank protein]).
Glycoside Hydrolases (GH) in 9 proteins; GlycosylTransferases (GT) in 24 proteins; Polysaccharide Lyases (PL) in 3 proteins; Carbohydrate Esterases (CE) in 6 proteins; Carbohydrate-Binding Modules (CBM) in 12 proteins

GH3
  AB9713_019940 (NagZ) [XQS28528.1]
GH13
  AB9713_005535 [XQS29917.1]
GH23
  AB9713_005765 [XQS29961.1]
GH73
  AB9713_004435 [XQS29709.1]
GH105
  AB9713_003815 [XQS29588.1]
GHnc
  AB9713_018695 [XQS28306.1]
  AB9713_010745 [XQS30904.1]
GT2
  AB9713_007590 [XQS30310.1]
  AB9713_007580 [XQS30956.1]
  AB9713_007510 [XQS30296.1]
  AB9713_000780 [XQS29040.1]
  AB9713_004275 [XQS29678.1]
GT4
  AB9713_004455 [XQS29713.1]
  AB9713_008395 (BshA) [XQS30459.1]
  AB9713_004270 [XQS29677.1]
  AB9713_018720 (PelF) [XQS31044.1]
  AB9713_007500 [XQS30294.1]
GT26
  AB9713_004200 [XQS29664.1]
GT28
  AB9713_009090 [XQS30590.1]
  AB9713_009635 [XQS30695.1]
GT51
  AB9713_003660 [XQS29558.1]
  AB9713_015050 [XQS31012.1]
  AB9713_015555 [XQS27751.1]
  AB9713_008465 [XQS30473.1]
GT119
  AB9713_019650 [XQS28473.1]
  AB9713_006665 (FtsW) [XQS30953.1]
  AB9713_003905 [XQS29606.1]
  AB9713_006460 [XQS30091.1]
GT122
  AB9713_007505 [XQS30295.1]
GT133
  AB9713_004265 [XQS29676.1]
GTnc
  AB9713_002715 [XQS29377.1]
PL1
  AB9713_003875 [XQS29600.1]
PL9
  AB9713_020570 [XQS28647.1]
PL22
  AB9713_003865 [XQS29598.1]
CE4
  AB9713_018130 [XQS28202.1]
  AB9713_016800 (fragment) [XQS27985.1]
  AB9713_001855 [XQS29234.1]
  AB9713_008175 [XQS30962.1]
  AB9713_016805 (fragment) [XQS27986.1]
CE9
  AB9713_014150 (NagA) [XQS27480.1]
CBM50
  AB9713_013770 [XQS27408.1]
  AB9713_021360 (SafA) [XQS28792.1]
  AB9713_011600 [XQS26992.1]
  AB9713_012280 [XQS27124.1]
  AB9713_001745 [XQS29213.1]
  AB9713_008125 [XQS30410.1]
  AB9713_021760 [XQS28869.1]
CBM50+CBM50
  AB9713_021400 [XQS28800.1]
  AB9713_004485 [XQS29719.1]
  AB9713_018780 [XQS28322.1]
CBM50+CBM50+CBM50+GH18
  AB9713_021395 [XQS28799.1]
CBM50+CBM50+GH18
  AB9713_019345 [XQS31049.1]

Name of this entry: Lysinibacillus telephonicus TJ5.